Nucleotide metabolism > purines > ribonucleotide (RN) anabolism > adenylosuccinate synthase
Micromonas commoda, MapMan bin assignment (PLAZA 5.0)

Identifier: 6.1.1.10
Parent bin: Nucleotide metabolism > purines > ribonucleotide (RN) anabolism

Genes assigned to this bin (1):
- MCO09G564
